Pathway: Styrene degradation - Jeotgalibaca sp. PTS2502
KEGG pathway jep00643
Organism: Jeotgalibaca sp. PTS2502 (Prokaryotes > Bacteria > Bacilli > Jeotgalibaca)
Derived from the reference map by orthology, which does not show that the pathway is active here.
Class: Metabolism > Xenobiotics biodegradation and metabolism

[Reactions]
  Acrylamide => Acrylic acid. Acrylic acid + Ammonia <=> Acrylamide + H2O (R05551, EC 3.5.1.4). Catalysed by amidase: BW721_00480.
  3-Vinylcatechol => 2-Hydroxy-6-oxoocta-2,4,7-trienoate. 3-Vinylcatechol + Oxygen <=> 2-Hydroxy-6-oxoocta-2,4,7-trienoate (R05404, EC 1.13.11.2). Catalysed by catechol 2,3-dioxygenase: BW721_03395.
  2-Phenylacetamide => Phenylacetic acid. 2-Phenylacetamide + H2O <=> Phenylacetic acid + Ammonia (R02540, EC 3.5.1.4). Catalysed by amidase: BW721_00480.
